A KEGG organism pathway
Organism: Listeria seeligeri (Prokaryotes > Bacteria > Bacilli > Listeria)
The steps and any description are KEGG's general ones. This genome's genes are matched to them by orthology.

Reactions
1-Hydroxymethylnaphthalene => 1-Naphthaldehyde. 1-Hydroxymethylnaphthalene + NAD+ <=> 1-Naphthaldehyde + NADH + H+ (R06917, EC 1.1.1.1). Catalysed by acetaldehyde dehydrogenase / alcohol dehydrogenase: lse_1555.
(2-Naphthyl)methanol => 2-Naphthaldehyde. (2-Naphthyl)methanol + NAD+ <=> 2-Naphthaldehyde + NADH + H+ (R06927, EC 1.1.1.1). Catalysed by acetaldehyde dehydrogenase / alcohol dehydrogenase: lse_1555.

Name of this pathway: Naphthalene degradation - Listeria seeligeri
KEGG pathway lsg00626
Class: Metabolism > Xenobiotics biodegradation and metabolism
